Pyridoxal 5'-phosphate biosynthesis in Candidatus Nitrosopelagicus brevis

Class: Cofactor biosynthesis. Proteins placed by automatic annotation (unreviewed entries).

Member: pyridoxal 5'-phosphate synthase (glutamine hydrolyzing) (EC 4.3.3.6); glutaminase (EC 3.5.1.2). Genes: pdxT (A7X95_06680, A0A2R6TAN7)
  aldehydo-D-ribose 5-phosphate + D-glyceraldehyde 3-phosphate + L-glutamine = pyridoxal 5'-phosphate + L-glutamate + phosphate + 3 H2O + H(+) [RHEA:31507]
  L-glutamine + H2O = L-glutamate + NH4(+) [RHEA:15889]
